One subsystem of EMBL GEMs Amphibacillus jilinensis Y1, a genome-scale metabolic model of Amphibacillus jilinensis Y1: 6 reactions and 4 genes.
The model file names no subsystems; reactions are grouped by the subsystem or pathway that their identifiers have in BiGG, VMH, KEGG or MetaCyc, so a group may be only a fragment of its pathway.

1. 2 Methylprop 2 enoyl CoA  2 Methylbut 2 enoyl CoA, EC 4.2.1.17
   H2O + Trans-2-Methylbut-2-enoyl-CoA ⇌ (S)-3-Hydroxy-2-methylbutyryl-CoA  (cytosol)

2. 3 hydroxyacyl CoA dehydrogenase  2 Methylacetoacetyl CoA, EC 1.1.1.35
   NAD+ + (S)-3-Hydroxy-2-methylbutyryl-CoA ⇌ H+ + NADH + 2-Methyl-3-acetoacetyl-CoA  (cytosol)

3. 2-Methylacetyl-CoA thiolase, EC 2.3.1.9
   CoA + 2-Methyl-3-acetoacetyl-CoA → Acetyl-CoA + Propanoyl-CoA  (cytosol)

4. 2-oxoisovalerate dehydrogenase (acylating; 4-methyl-2-oxopentaoate), EC 1.2.1.25
   4-Methyl-2-oxopentanoate + CoA + NAD+ → CO2 + NADH + Isovaleryl-CoA  (cytosol)
   Genes: WP_017472258.1 and WP_017472259.1 and WP_017472260.1 and WP_017472261.1

5. 2-oxoisovalerate dehydrogenase (acylating; 3-methyl-2-oxobutanoate), EC 1.2.1.25
   3-Methyl-2-oxobutanoate + CoA + NAD+ → CO2 + NADH + Isobutyryl-CoA  (cytosol)
   Genes: WP_017472258.1 and WP_017472259.1 and WP_017472260.1 and WP_017472261.1

6. 2-oxoisovalerate dehydrogenase (acylating; 3-methyl-2-oxopentanoate), EC 1.2.1.25
   (S)-3-Methyl-2-oxopentanoate + CoA + NAD+ → CO2 + NADH + 2-Methylbutanoyl-CoA  (cytosol)
   Genes: WP_017472258.1 and WP_017472259.1 and WP_017472260.1 and WP_017472261.1

Genes: WP_017472258.1, WP_017472259.1, WP_017472260.1, WP_017472261.1

Subsystem: Valine, leucine and isoleucine degradation